Organism: Rhodococcus (subgen. Prescottella) agglutinans. Proteins placed by automatic annotation (unreviewed entries).

Other members. Genes: rfbD (EGT67_03020, A0A438BKD3)

Pathway: dTDP-L-rhamnose biosynthesis (carbohydrate biosynthesis) in Rhodococcus (subgen. Prescottella) agglutinans.
